HDAC11: predicted functional interactions
Reactome functional interaction network. Organism: Homo sapiens.

HDAC11 has a predicted functional interaction (classifier score) with BAZ1B (0.89), IKZF1 (0.92).